# Coenzyme metabolism > phylloquinone biosynthesis > 2-succinylbenzoate:CoA ligase (MenE)

Organism: Triticum dicoccoides
Source: MapMan bin assignment (PLAZA 5.0)

Genes assigned to this bin (1):
- TRIDC7AG043200

Identifier: 7.14.4
Parent bin: Coenzyme metabolism > phylloquinone biosynthesis
